sucrose biosynthesis I (from photosynthesis)

Organism: Daucus carota subsp. Sativus
Source: CarrotCyc enzyme list, placed on PMN pathways by enzyme name (computationally predicted pathway/genome database)

Reactions in order:
1. 3-phospho-D-glycerate + ATP <=> 3-phospho-D-glyceroyl phosphate + ADP (EC 2.7.2.3; PHOSGLYPHOS-RXN)
   enzyme: phosphoglycerate kinase, encoded by DCAR_016838, DCAR_009652, DCAR_013724
2. H+ + 3-phospho-D-glyceroyl phosphate + NADH <=> D-glyceraldehyde 3-phosphate + phosphate + NAD+ (EC 1.2.1.12; GAPOXNPHOSPHN-RXN)
   enzyme: glyceraldehyde-3-phosphate dehydrogenase, encoded by DCAR_016414, DCAR_022989, DCAR_002603, DCAR_013933, DCAR_030363, DCAR_011294, DCAR_021612, DCAR_009655, DCAR_019913, DCAR_031180
3. glycerone phosphate + D-glyceraldehyde 3-phosphate <=> β-D-fructofuranose 1,6-bisphosphate (EC 4.1.2.13; F16ALDOLASE-RXN)
   enzyme: fructose-bisphosphate aldolase, encoded by DCAR_007274, DCAR_013363, DCAR_030182, DCAR_003683, DCAR_009184, DCAR_013264, DCAR_025991, DCAR_020776, DCAR_022915
4. β-D-fructofuranose 1,6-bisphosphate + H2O => β-D-fructofuranose 6-phosphate + phosphate (EC 3.1.3.11; F16BDEPHOS-RXN; location: periplasm (sensu Gram-negative Bacteria), cytosol)
   enzyme: fructose-1,6-bisphosphatase, encoded by DCAR_019086, DCAR_010436, DCAR_003310, DCAR_001855, DCAR_022249, DCAR_024043, DCAR_028790
5. β-D-fructofuranose 6-phosphate <=> α-D-glucose 6-phosphate (EC 5.3.1.9; PGLUCISOM-RXN)
   enzyme: glucose-6-phosphate isomerase, encoded by DCAR_009571, DCAR_020972
[UDP-α-D-glucose biosynthesis I]
6. D-glucopyranose 6-phosphate <=> α-D-glucopyranose 1-phosphate (EC 5.4.2.2; PHOSPHOGLUCMUT-RXN)
   enzyme: phosphoglucomutase, encoded by DCAR_026791, DCAR_028187, DCAR_006435, DCAR_023589, DCAR_028186
7. α-D-glucopyranose 1-phosphate + UTP + H+ <=> UDP-α-D-glucose + diphosphate (EC 2.7.7.64, 2.7.7.9; GLUC1PURIDYLTRANS-RXN)
   no enzyme is linked to this step in the database
8. UDP-α-D-glucose + β-D-fructofuranose 6-phosphate => sucrose 6F-phosphate + UDP + H+ (EC 2.4.1.14; SUCROSE-PHOSPHATE-SYNTHASE-RXN)
   enzyme: sucrose phosphate synthase, encoded by DCAR_020891, DCAR_006896, DCAR_014063, DCAR_023866, DCAR_017776, DCAR_024461, DCAR_009328
   follows step 4
9. sucrose 6F-phosphate + H2O => sucrose + phosphate (EC 3.1.3.24; SUCROSE-PHOSPHATASE-RXN)
   enzyme: sucrose phosphate phosphatase, encoded by DCAR_006634, DCAR_013458, DCAR_016909

Genes (46): DCAR_016838, DCAR_009652, DCAR_013724, DCAR_016414, DCAR_022989, DCAR_002603, DCAR_013933, DCAR_030363, DCAR_011294, DCAR_021612, DCAR_009655, DCAR_019913, DCAR_031180, DCAR_007274, DCAR_013363, DCAR_030182, DCAR_003683, DCAR_009184, DCAR_013264, DCAR_025991, DCAR_020776, DCAR_022915, DCAR_019086, DCAR_010436, DCAR_003310, DCAR_001855, DCAR_022249, DCAR_024043, DCAR_028790, DCAR_009571, DCAR_020972, DCAR_026791, DCAR_028187, DCAR_006435, DCAR_023589, DCAR_028186, DCAR_020891, DCAR_006896, DCAR_014063, DCAR_023866, DCAR_017776, DCAR_024461, DCAR_009328, DCAR_006634, DCAR_013458, DCAR_016909

Identifier: SUCSYN-PWY
Synonyms: sucrose biosynthesis I (from Calvin cycle intermediates); sucrose biosynthesis I
Pathway class: Sucrose Biosynthesis
Sub-pathways: UDP-α-D-glucose biosynthesis I
Linked pathways: glycerone phosphate -> Calvin-Benson-Bassham cycle; 3-phospho-D-glycerate -> Calvin-Benson-Bassham cycle
Expected taxonomic range: Cyanobacteriota; Viridiplantae
Evidence in the reference record: experimental
References: PMID 21253566, 15012202

Summary (from the reference record of this pathway):
Triose phosphate, the product of photosynthetic carbon fixation, is transported from the chloroplast into the cytoplasm. In the cytoplasm, it is transformed to hexose phosphate by enzymes of the gluconeogenesis pathway. These hexoses are used in sucrose biosynthesis in the cytoplasm. Sucrose is thus the principal product of carbon fixation during photosynthesis. It is the form in which most fixed organic carbon is translocated from photosynthetic tissue to non-photosynthetic organs. Sucrose provides substrates for storage glycosides such as starch and fructans. Storage glycosides including sucrose are mobilized and utilized during seed germination and plant growth. The last step of sucrose biosynthesis involves the enzymatic reaction of either sucrose-6-phosphate phosphorylase, or sucrose synthase. The latter one was speculated not to be the case in vivo. Under most physiological conditions, sucrose synthase is usually assigned a role in sucrose cleavage rather than its synthesis.
